Pathway: Two-component system - Enterococcus faecalis D32
KEGG pathway efd02020
Organism: Enterococcus faecalis D32 (Prokaryotes > Bacteria > Bacilli > Enterococcus)
The steps and any description are KEGG's general ones. This genome's genes are matched to them by orthology.
Class: Environmental Information Processing > Signal transduction

## Interactions and regulation (reference wiring, genes placed by orthology)
- Orthophosphate is linked to EFD32_1438 [phoR] (relation type not given).
- EFD32_1438 [phoR] activates EFD32_1437 [phoB1] by phosphorylation.
- EFD32_1437 [phoB1] induces expression of EFD32_2553 [ALP].
- Bacitracin/Ramoplanin A2/Vancomycin is linked to EFD32_2515 [liaS] (relation type not given).
- EFD32_2515 [liaS] activates EFD32_2514 [liaR] by phosphorylation.
- EFD32_2514 [liaR] induces expression of EFD32_2515 [liaS] and EFD32_2514 [liaR].
- EFD32_0996 [vicK] activates EFD32_0995 [vicR]/EFD32_2193 [vicR] by phosphorylation.
- EFD32_0738 [braS] activates EFD32_0737 [braR] by phosphorylation.
- EFD32_0737 [braR] induces expression of EFD32_2367 [bceA] and EFD32_2366 [bceB].
- EFD32_1925 [ciaH] inhibits EFD32_1924 [ciaR].
- EFD32_1924 [ciaR] induces expression of EFD32_1924 [ciaR] and EFD32_1925 [ciaH].
- EFD32_2463 [vanSC] activates EFD32_2464 [vanRC] by phosphorylation.
- EFD32_2464 [vanRC] induces expression of EFD32_2462 [vanY].
- EFD32_0864 [arlS] activates EFD32_0863 [arlR] by phosphorylation.
- EFD32_2765 [lytS] activates EFD32_2764 [lytT] by phosphorylation.
- EFD32_2764 [lytT] induces expression of EFD32_2763 [lrgA] and EFD32_2762 [lrgB].
- fsrC/EFD32_2689 [agrC] activates fsrA/EFD32_2688 [agrA] by phosphorylation.
- EFD32_1806 [yesM] activates EFD32_1805 [yesN] by phosphorylation.

## Genes
- EFD32_1438: two-component sensor histidine kinase, PhoK [K07636; EC 2.7.13.3]
- EFD32_1437: two-component response regulator protein, PhoR [K07658]
- EFD32_2553: alkaline phosphatase 3 [K01077; EC 3.1.3.1]
- pstS1 (EFD32_1439): Phosphate-binding protein pstS 1 [K02040]
- EFD32_1492: phosphate binding family protein [K02040]
- EFD32_2880: response regulator [K07659]
- htrA (EFD32_2609): serine protease htrA [K04771; EC 3.4.21.107]
- EFD32_0996: histidine sensor kinase [K07652; EC 2.7.13.3]
- EFD32_0995: response regulator [K07668]
- EFD32_2193: OmpR like two-component response regulator [K07668]
- EFD32_0001: chromosomal replication initiator protein DnaA [K02313]
- EFD32_2367: ABC transporter, ATP-binding protein, BceA-like protein [K11631]
- EFD32_2366: ABC transporter permease protein [K11632]
- EFD32_0738: sensor histidine kinase [K19081; EC 2.7.13.3]
- EFD32_0737: response regulator [K19082]
- EFD32_2365: D-alanine-activating enzyme [K03367; EC 6.1.1.13]
- EFD32_2364: D-alanyl transfer protein DltB [K03739]
- EFD32_2363: D-alanyl carrier protein [K14188; EC 6.1.1.13]
- dltD (EFD32_2362): D-alanyl transfer protein DltD [K03740]
- EFD32_0840: hypothetical protein [K14205; EC 2.3.2.3]
- EFD32_0031: hypothetical protein [K14205; EC 2.3.2.3]
- EFD32_1849: hypothetical protein [K14205; EC 2.3.2.3]
- EFD32_1707: bacitracin export ATP-binding protein bceA [K11635]
- EFD32_1706: permease family protein [K11636]
- EFD32_1925: histidine kinase [K14982; EC 2.7.13.3]
- EFD32_1924: hypothetical protein [K14983]
- EFD32_2463: sensor histidine kinase VanSG [K18350; EC 2.7.13.3]
- EFD32_2464: response regulator vanRG [K18349]
- EFD32_2462: D-alanyl-D-alanine carboxypeptidase [K07260; EC 3.4.17.14]
- EFD32_0864: sensor histidein kinase [K18940; EC 2.7.13.3]
- EFD32_0863: response regulator [K18941]
- EFD32_2873: citrate (pro-3S)-lyase ligase [K01910; EC 6.2.1.22]
- EFD32_2872: citrate lyase acyl carrier protein [K01646]
- EFD32_2871: citrate (pro-3S)-lyase, beta subunit [K01644; EC 4.1.3.34]
- EFD32_2870: citrate lyase, alpha subunit [K01643; EC 2.8.3.10]
- citX (EFD32_2869): holo-ACP synthase CitX [K05964; EC 2.7.7.61]
- EFD32_2866: triphosphoribosyl-dephospho-CoA synthase CitG [K05966; EC 2.4.2.52]
- EFD32_1008: NAD-dependent malic enzyme domain protein [K00027; EC 1.1.1.38]
- EFD32_2867: NAD-dependent malic enzyme (NAD-ME) domain protein [K00027; EC 1.1.1.38]
- EFD32_1009: L-Malate permease [K11616]
- EFD32_2765: sensor histidine kinase, lytK [K07704; EC 2.7.13.3]
- EFD32_2764: response regulator, lytR [K07705]
- EFD32_2763: lrgA family protein [K05338]
- EFD32_2762: lrgB-like family protein [K05339]
- fsrB (EFD32_1549): FsrB protein [K07813]
- fsrC (EFD32_1548): sensor histidine kinase FsrC [K07706; EC 2.7.13.3]
- EFD32_2689: sensor histidine kinase-, DNA gyrase B-, and-like ATPase family protein [K07706; EC 2.7.13.3]
- EFD32_2688: response regulator [K07707]
- fsrA (EFD32_1550): FsrA response regulator [K07707]
- EFD32_2515: histidine sensor kinase vraS domain protein [K11617; EC 2.7.13.3]
- EFD32_2514: response regulator [K11618]
- EFD32_2516: hypothetical protein [K11622]
- EFD32_1751: glutamine synthetase, type I [K01915; EC 6.3.1.2]
- EFD32_1176: acetyl-CoA acetyltransferase [K00626; EC 2.3.1.9]
- EFD32_0594: RNA polymerase sigma-54 factor [K03092]
- EFD32_1806: two-component sensor kinase [K07718; EC 2.7.13.3]
- EFD32_1805: AraC family DNA-binding response regulator [K07720]
- EFD32_1717: cytochrome d ubiquinol oxidase subunit 1 [K00425; EC 7.1.1.7]
- EFD32_1716: cytochrome d ubiquinol oxidase, subunit II [K00426; EC 7.1.1.7]
- EFD32_2639: low molecular weight protein-tyrosine-phosphatase [K25307; EC 3.1.3.48]
- EFD32_2520: UDP-N-acetylglucosamine 2-epimerase [K01791; EC 5.1.3.14]
